Pathway: Novobiocin biosynthesis - Silicimonas algicola
KEGG pathway salo00401
Organism: Silicimonas algicola (Prokaryotes > Bacteria > Alphaproteobacteria > Silicimonas)
The steps and any description are KEGG's general ones. This genome's genes are matched to them by orthology.
Class: Metabolism > Biosynthesis of other secondary metabolites

Reactions:
- L-Tyrosine <=> 3-(4-Hydroxyphenyl)pyruvate. L-Tyrosine + 2-Oxoglutarate <=> 3-(4-Hydroxyphenyl)pyruvate + L-Glutamate (R00734, EC 2.6.1.1, 2.6.1.9). Catalysed by aspartate aminotransferase: EF888_03205; aspartate aminotransferase: EF888_17425; histidinol-phosphate aminotransferase: EF888_03495, EF888_06780.
- Prephenate => 3-(4-Hydroxyphenyl)pyruvate. Prephenate + NAD+ <=> 3-(4-Hydroxyphenyl)pyruvate + CO2 + NADH + H+ (R01728, EC 1.3.1.12). Catalysed by cyclohexadieny/prephenate dehydrogenase: EF888_03490.
